MapMan bin: Protein modification > protein folding > protein folding catalyst (FKBP)
Species: Carica papaya
Database: MapMan bin assignment (PLAZA 5.0)
Identifier: 18.13.2
Parent bin: Protein modification > protein folding

Genes assigned to this bin (20):
- Cpa.g.sc1.428
- Cpa.g.sc101.26
- Cpa.g.sc1135.2
- Cpa.g.sc12.104
- Cpa.g.sc125.17
- Cpa.g.sc135.34
- Cpa.g.sc142.50
- Cpa.g.sc157.11
- Cpa.g.sc231.3
- Cpa.g.sc26.153
- Cpa.g.sc3.275
- Cpa.g.sc3.410
- Cpa.g.sc30.89
- Cpa.g.sc38.65
- Cpa.g.sc5.118
- Cpa.g.sc56.67
- Cpa.g.sc56.71
- Cpa.g.sc8.107
- Cpa.g.sc8.108
- Cpa.g.sc9.337
